RNA processing > organelle machinery > pre-mRNA splicing > mitochondrial RNA splicing > group-II intron splicing > splicing factor (mTERF)
Pisum sativum, MapMan bin assignment (PLAZA 5.0)

Identifier: 16.11.4.2.1.5
Parent bin: RNA processing > organelle machinery > pre-mRNA splicing > mitochondrial RNA splicing > group-II intron splicing

Genes assigned to this bin (1):
- Psat7g007760
